D-allose degradation in Rahnella woolbedingensis

Class: Carbohydrate degradation. Proteins placed by automatic annotation (unreviewed entries).

Member. Genes: alsE (D6C13_17665, A0A419N5H4)
  D-allulose 6-phosphate = keto-D-fructose 6-phosphate [RHEA:28426]
